A KEGG organism pathway
Organism: Zobellella denitrificans (Prokaryotes > Bacteria > other Gammaproteobacteria > Zobellella)
Projected from a reference pathway through KEGG orthologs, so not all of it need apply to this organism.

Reaction sequence 1
1. L-Aspartate => Iminoaspartate. L-Aspartate + Oxygen <=> Iminoaspartate + Hydrogen peroxide (R00481, EC 1.4.3.16). Catalysed by L-aspartate oxidase: AN401_02395. Alternatively: L-Aspartate + NAD+ <=> Iminoaspartate + NADH + H+ (R07410, EC 1.4.1.21). Catalysed by aspartate dehydrogenase: AN401_14370. Alternatively: L-Aspartate + NADP+ <=> Iminoaspartate + NADPH + H+ (R07407, EC 1.4.1.21). Catalysed by aspartate dehydrogenase: AN401_14370.
2. Iminoaspartate => Quinolinate. Quinolinate + 2 H2O + Orthophosphate <=> Iminoaspartate + Glycerone phosphate (R04292, EC 2.5.1.72). Catalysed by quinolinate synthase: AN401_06205.
3. Quinolinate => Nicotinate D-ribonucleotide. Nicotinate D-ribonucleotide + Diphosphate + CO2 <=> Quinolinate + 5-Phospho-alpha-D-ribose 1-diphosphate (R03348, EC 2.4.2.19). Catalysed by nicotinate-nucleotide pyrophosphorylase (carboxylating): AN401_15950.
4. Nicotinate D-ribonucleotide <=> Deamino-NAD+. ATP + Nicotinate D-ribonucleotide <=> Diphosphate + Deamino-NAD+ (R03005, EC 2.7.7.18). Catalysed by nicotinate-nucleotide adenylyltransferase: AN401_13610.
5. Deamino-NAD+ => NAD+. ATP + Deamino-NAD+ + L-Glutamine + H2O <=> AMP + Diphosphate + NAD+ + L-Glutamate (R00257, EC 6.3.5.1). Catalysed by NAD+ synthase (glutamine-hydrolysing): AN401_02785.

Further reactions
* Maleic acid <=> Fumarate (R01087, EC 5.2.1.1). Catalysed by maleate isomerase: AN401_02285, AN401_02920.
* Succinate semialdehyde => Succinate. Succinate semialdehyde + NAD+ + H2O <=> Succinate + NADH + H+ (R00713, EC 1.2.1.16, 1.2.1.24). Catalysed by succinate-semialdehyde dehydrogenase / glutarate-semialdehyde dehydrogenase: gabD (AN401_03955), gabD (AN401_14945); succinate-semialdehyde dehydrogenase: AN401_01825.
* Succinate semialdehyde => Succinate. Succinate semialdehyde + NADP+ + H2O <=> Succinate + NADPH + H+ (R00714, EC 1.2.1.16, 1.2.1.79). Catalysed by succinate-semialdehyde dehydrogenase / glutarate-semialdehyde dehydrogenase: gabD; succinate-semialdehyde dehydrogenase: AN401_01825.
* Nicotinate D-ribonucleotide <=> Nicotinate. Nicotinate D-ribonucleotide + Diphosphate + ADP + Orthophosphate <=> Nicotinate + 5-Phospho-alpha-D-ribose 1-diphosphate + ATP + H2O + H+ (R01724, EC 6.3.4.21). Catalysed by nicotinate phosphoribosyltransferase: AN401_15120.
* Nicotinate D-ribonucleotide => Nicotinate D-ribonucleoside. Nicotinate D-ribonucleotide + H2O <=> Nicotinate D-ribonucleoside + Orthophosphate (R03346, EC 3.1.3.5). Catalysed by 5'-nucleotidase: AN401_05625; 5'-nucleotidase: AN401_08595; 5'/3'-nucleotidase: AN401_15680.
* Nicotinate D-ribonucleoside <=> Nicotinate. Nicotinate D-ribonucleoside + Orthophosphate <=> Nicotinate + alpha-D-Ribose 1-phosphate + H+ (R02295, EC 2.4.2.1). Catalysed by purine-nucleoside phosphorylase: deoD (AN401_03240).
* Deamino-NAD+ => Nicotinate D-ribonucleotide. Deamino-NAD+ + H2O <=> AMP + Nicotinate D-ribonucleotide (R03004, EC 3.6.1.9). Catalysed by nucleoside triphosphate diphosphatase: mazG (AN401_02465).
* Nicotinamide => Nicotinate. Nicotinamide + H2O <=> Nicotinate + Ammonia (R01268, EC 3.5.1.19). Catalysed by nicotinamidase/pyrazinamidase: AN401_15115.
* NAD+ => Nicotinamide D-ribonucleotide. NAD+ + H2O <=> AMP + Nicotinamide D-ribonucleotide (R00103, EC 3.6.1.9). Catalysed by nucleoside triphosphate diphosphatase: mazG.
* Nicotinamide D-ribonucleotide <=> NAD+. ATP + Nicotinamide D-ribonucleotide <=> Diphosphate + NAD+ (R00137, EC 2.7.7.18). Catalysed by nicotinate-nucleotide adenylyltransferase: AN401_13610.
* NAD+ => NADP+. ATP + NAD+ <=> ADP + NADP+ (R00104, EC 2.7.1.23). Catalysed by NAD+ kinase: ppnK (AN401_04930).
* NAD+ => Nicotinamide. NAD+ + Histone N6-acetyl-L-lysine + H2O <=> Nicotinamide + Histone-L-lysine + O-Acetyl-ADP-ribose + H+ (R10633, EC 2.3.1.286). Catalysed by NAD-dependent protein deacetylase/lipoamidase: AN401_09290.
* NAD+ => Nicotinamide. NAD+ + Protein N6-acetyl-L-lysine + H2O <=> Nicotinamide + Protein lysine + O-Acetyl-ADP-ribose + H+ (R10634, EC 2.3.1.286). Catalysed by NAD-dependent protein deacetylase/lipoamidase: AN401_09290.
* NAD+ <=> NADP+. NADPH + NAD+ + H+ <=> NADP+ + NADH + H+ (R13176, EC 7.1.1.1). Catalysed by proton-translocating NAD(P)+ transhydrogenase subunit alpha: pntA (AN401_03095); proton-translocating NAD(P)+ transhydrogenase subunit beta: pntB (AN401_03100).
* Nicotinamide D-ribonucleotide => Nicotinate D-ribonucleotide. Nicotinamide D-ribonucleotide + H2O <=> Nicotinate D-ribonucleotide + Ammonia (R02322, EC 3.5.1.42). Catalysed by nicotinamide-nucleotide amidase: AN401_15650.
* Nicotinamide D-ribonucleotide => Nicotinamide-beta-riboside. Nicotinamide D-ribonucleotide + H2O <=> Nicotinamide-beta-riboside + Orthophosphate (R02323, EC 3.1.3.5). Catalysed by 5'-nucleotidase: AN401_05625; 5'-nucleotidase: AN401_08595; 5'/3'-nucleotidase: AN401_15680.
* Nicotinamide-beta-riboside <=> Nicotinamide. Nicotinamide-beta-riboside + Orthophosphate <=> Nicotinamide + alpha-D-Ribose 1-phosphate (R02294, EC 2.4.2.1). Catalysed by purine-nucleoside phosphorylase: deoD.

The pathway described above: Nicotinate and nicotinamide metabolism - Zobellella denitrificans
KEGG pathway zdf00760
Class: Metabolism > Metabolism of cofactors and vitamins

Modules complete in this genome
* NAD biosynthesis, aspartate => quinolinate => NAD (M00115)
